# Phytohormone action > ethylene > biosynthesis > regulatory substrate adaptor of CUL3-BTB E3 ubiquitin ligase (ETO)

Organism: Utricularia gibba
Source: MapMan bin assignment (PLAZA 5.0)

Genes assigned to this bin (3):
- unitig_0.g138
- unitig_48.g30296
- unitig_46.g18381

Identifier: 11.5.1.3
Parent bin: Phytohormone action > ethylene > biosynthesis
